Polypeptide chain elongation in Weissella coleopterorum

Class: Protein biosynthesis. Proteins placed by automatic annotation (unreviewed entries).

Other members. Genes: efp (G7084_06860, A0A6G8B124)
